Organism: Defluviitoga tunisiensis, genome GCF_000953715.1 (Thermotogota); 8 of 12 orthologous groups of one pathway present.

- ArgJ, Glutamate N-acetyltransferase (ornithine transacetylase) (COG1364; EC 2.3.1.1;EC 2.3.1.35): DTL3_RS07275 (WP_045088144.1, 407 aa)
  L-glutamate + acetyl-CoA = N-acetyl-L-glutamate + CoA + H(+); N(2)-acetyl-L-ornithine + L-glutamate = N-acetyl-L-glutamate + L-ornithine
- ArgB, N-acetylglutamate kinase (COG0548; EC 2.7.2.8): DTL3_RS07270 (WP_045088143.1, 298 aa)
  N-acetyl-L-glutamate + ATP = N-acetyl-L-glutamyl 5-phosphate + ADP
- ArgC, N-acetyl-gamma-glutamylphosphate reductase (COG0002; EC 1.2.1.38): DTL3_RS07250 (WP_197539517.1, 346 aa)
  N-acetyl-L-glutamate 5-semialdehyde + phosphate + NADP(+) = N-acetyl-L-glutamyl 5-phosphate + NADPH + H(+)
- ArgD, Acetylornithine aminotransferase (COG4992; EC 2.6.1.11;EC 2.6.1.17): DTL3_RS07265 (WP_045088142.1, 394 aa), DTL3_RS09205 (WP_045088457.1, 379 aa)
  N(2)-acetyl-L-ornithine + 2-oxoglutarate = N-acetyl-L-glutamate 5-semialdehyde + L-glutamate; N-succinyl-(2S,6S)-2,6-diaminopimelate + 2-oxoglutarate = (S)-2-succinylamino-6-oxoheptanedioate + L-glutamate
- ArgE, Acetylornithine deacetylase (COG0624; EC 3.5.1.16): DTL3_RS03445 (WP_045087534.1, 407 aa)
  N(2)-acetyl-L-ornithine + H2O = L-ornithine + acetate
- ArgF, Ornithine carbamoyltransferase (COG0078; EC 2.1.3.3): DTL3_RS04750 (WP_045087751.1, 329 aa)
  carbamoyl phosphate + L-ornithine = L-citrulline + phosphate + H(+)
- ArgG, Argininosuccinate synthase (COG0137; EC 6.3.4.5): DTL3_RS07260 (WP_197539518.1, 418 aa)
  L-citrulline + L-aspartate + ATP = 2-(N(omega)-L-arginino)succinate + AMP + diphosphate + H(+)
- ArgH, Argininosuccinate lyase (COG0165; EC 4.3.2.1): DTL3_RS07255 (WP_045088141.1, 440 aa)
  2-(N(omega)-L-arginino)succinate = fumarate + L-arginine
Not found in this genome: ArgA (COG1246), ArgD (COG0160), CarA (COG0505), CarB (COG0458)

Pathway or system: Arginine biosynthesis.
